Type III secretion system in Natronosporangium hydrolyticum DSM 106523

Genome GCF_016925615.1 (Actinomycetota); 1 of 37 orthologous groups present.

- MltE, Lytic murein transglycosylase or regulatory protein (may contain LysM/invasin domain), includes type III secretion system proteins IagB/IpgF/YsaH (COG0741): JQS43_RS14930 (WP_239674996.1, 274 aa)
Not found in this genome: FlgN (COG3418), LcrH (COG6021), LcrQ (COG6030), SctA (COG6009), SctB (COG6010), SctD (COG6011), SctE (COG5613), SctF (COG6012), SctG (COG3126), SctI (COG6013), SctJ (COG4669), SctK (COG6014), SctL (COG1317), SctN (COG1157), SctO (COG6015), SctP (COG6016), SctQ (COG1886), SctR (COG4790), SctS (COG4794), SctT (COG4791), SctU (COG4792), SctV (COG4789), SctW (COG6017), SycN (COG6023), TyeA (COG6024), YlqH (COG2257), YopE (COG6025), YopH (COG5599), YopM (COG4886), YopP (COG6026), YopR (COG6028), YopT (COG6029), YscB (COG6020), YscE (COG6019), YscG (COG6018), YscX (COG6022)
